A KEGG organism pathway
Organism: Chelatococcus daeguensis (Prokaryotes > Bacteria > Alphaproteobacteria > Chelatococcus)
Derived from the reference map by orthology, which does not show that the pathway is active here.

Reaction sequence 1
1. Acetyl-CoA + Oxaloacetate <=> Citrate. Citrate + CoA <=> Acetyl-CoA + H2O + Oxaloacetate (R00351, EC 2.3.3.1). Catalysed by citrate synthase: BOQ54_09270, BOQ54_18635, BOQ54_18640.
2. Citrate <=> Isocitrate. Citrate <=> cis-Aconitate + H2O (R01325, EC 4.2.1.3). Catalysed by aconitate hydratase: BOQ54_02290. Then: Isocitrate <=> cis-Aconitate + H2O (R01900, EC 4.2.1.3). Catalysed by aconitate hydratase: BOQ54_02290. Alternatively: Citrate <=> Isocitrate (R01324, EC 4.2.1.3). Catalysed by aconitate hydratase: BOQ54_02290.
3. Isocitrate => 2-Oxoglutarate. Isocitrate + NADP+ <=> Oxalosuccinate + NADPH + H+ (R01899, EC 1.1.1.42). Catalysed by isocitrate dehydrogenase: BOQ54_12000. Then: Oxalosuccinate <=> 2-Oxoglutarate + CO2 (R00268, EC 1.1.1.42). Catalysed by isocitrate dehydrogenase: BOQ54_12000. Alternatively: Isocitrate + NADP+ <=> 2-Oxoglutarate + CO2 + NADPH + H+ (R00267, EC 1.1.1.42). Catalysed by isocitrate dehydrogenase: BOQ54_12000.
4. 2-Oxoglutarate + Enzyme N6-(lipoyl)lysine => [Dihydrolipoyllysine-residue succinyltransferase] S-succinyldihydrolipoyllysine. 2-Oxoglutarate + Thiamin diphosphate <=> 3-Carboxy-1-hydroxypropyl-ThPP + CO2 (R00621, EC 1.2.4.2). Catalysed by 2-oxoglutarate dehydrogenase E1 component: BOQ54_01945. Then: 3-Carboxy-1-hydroxypropyl-ThPP + Enzyme N6-(lipoyl)lysine <=> [Dihydrolipoyllysine-residue succinyltransferase] S-succinyldihydrolipoyllysine + Thiamin diphosphate (R03316, EC 1.2.4.2). Catalysed by 2-oxoglutarate dehydrogenase E1 component: BOQ54_01945. Alternatively: 2-Oxoglutarate + Enzyme N6-(lipoyl)lysine <=> [Dihydrolipoyllysine-residue succinyltransferase] S-succinyldihydrolipoyllysine + CO2 (R01700, EC 1.2.4.2). Catalysed by 2-oxoglutarate dehydrogenase E1 component: BOQ54_01945.
5. [Dihydrolipoyllysine-residue succinyltransferase] S-succinyldihydrolipoyllysine <=> Succinyl-CoA + Enzyme N6-(dihydrolipoyl)lysine. Succinyl-CoA + Enzyme N6-(dihydrolipoyl)lysine <=> CoA + [Dihydrolipoyllysine-residue succinyltransferase] S-succinyldihydrolipoyllysine (R02570, EC 2.3.1.61). Catalysed by 2-oxoglutarate dehydrogenase E2 component (dihydrolipoamide succinyltransferase): BOQ54_01940.
6. Enzyme N6-(dihydrolipoyl)lysine <=> Enzyme N6-(lipoyl)lysine. Enzyme N6-(dihydrolipoyl)lysine + NAD+ <=> Enzyme N6-(lipoyl)lysine + NADH + H+ (R07618, EC 1.8.1.4). Catalysed by dihydrolipoyl dehydrogenase: BOQ54_01935, BOQ54_12935, BOQ54_09400.
7. Succinyl-CoA <=> Succinate. ATP + Succinate + CoA <=> ADP + Orthophosphate + Succinyl-CoA (R00405, EC 6.2.1.5). Catalysed by succinyl-CoA synthetase alpha subunit: BOQ54_01950; succinyl-CoA synthetase beta subunit: BOQ54_01955.
8. Succinate <=> Fumarate. Quinone + Succinate <=> Hydroquinone + Fumarate (R02164, EC 1.3.5.1). Catalysed by succinate dehydrogenase flavoprotein subunit: BOQ54_01995; succinate dehydrogenase iron-sulfur subunit: BOQ54_01990; succinate dehydrogenase cytochrome b subunit: BOQ54_02005; succinate dehydrogenase membrane anchor subunit: BOQ54_02000.
9. Fumarate <=> (S)-Malate. (S)-Malate <=> Fumarate + H2O (R01082, EC 4.2.1.2). Catalysed by fumarate hydratase, class I: BOQ54_14375; fumarate hydratase, class II: BOQ54_12530.
10. (S)-Malate <=> Oxaloacetate. (S)-Malate + NAD+ <=> Oxaloacetate + NADH + H+ (R00342, EC 1.1.1.37). Catalysed by malate dehydrogenase: BOQ54_01960.

Reaction sequence 2
1. Pyruvate + Thiamin diphosphate => 2-(alpha-Hydroxyethyl)thiamine diphosphate. Pyruvate + Thiamin diphosphate <=> 2-(alpha-Hydroxyethyl)thiamine diphosphate + CO2 (R00014, EC 1.2.4.1). Catalysed by pyruvate dehydrogenase E1 component subunit alpha: BOQ54_09385; pyruvate dehydrogenase E1 component subunit beta: BOQ54_09390; pyruvate dehydrogenase E1 component: BOQ54_04235.
2. 2-(alpha-Hydroxyethyl)thiamine diphosphate + Enzyme N6-(lipoyl)lysine <=> [Dihydrolipoyllysine-residue acetyltransferase] S-acetyldihydrolipoyllysine + Thiamin diphosphate (R03270, EC 1.2.4.1). Catalysed by pyruvate dehydrogenase E1 component subunit alpha: BOQ54_09385; pyruvate dehydrogenase E1 component subunit beta: BOQ54_09390; pyruvate dehydrogenase E1 component: BOQ54_04235.
3. [Dihydrolipoyllysine-residue acetyltransferase] S-acetyldihydrolipoyllysine <=> Acetyl-CoA + Enzyme N6-(dihydrolipoyl)lysine. Acetyl-CoA + Enzyme N6-(dihydrolipoyl)lysine <=> CoA + [Dihydrolipoyllysine-residue acetyltransferase] S-acetyldihydrolipoyllysine (R02569, EC 2.3.1.12). Catalysed by pyruvate dehydrogenase E2 component (dihydrolipoyllysine-residue acetyltransferase): BOQ54_03605, BOQ54_17170, BOQ54_09395.
- Alternative to steps 1-3: Pyruvate => Acetyl-CoA. Pyruvate + CoA + NAD+ <=> Acetyl-CoA + CO2 + NADH + H+ (R00209, EC 1.2.1.104). Catalysed by pyruvate dehydrogenase E1 component subunit alpha: BOQ54_09385; pyruvate dehydrogenase E1 component subunit beta: BOQ54_09390; pyruvate dehydrogenase E1 component: BOQ54_04235; dihydrolipoyl dehydrogenase: BOQ54_01935, BOQ54_12935, BOQ54_09400; pyruvate dehydrogenase E2 component (dihydrolipoyllysine-residue acetyltransferase): BOQ54_03605, BOQ54_17170, BOQ54_09395.
4. Enzyme N6-(dihydrolipoyl)lysine <=> Enzyme N6-(lipoyl)lysine. Reaction R07618 (BOQ54_01935, BOQ54_12935, BOQ54_09400), as in step 6 of reaction sequence 1.

Further reactions
- Oxaloacetate => Phosphoenolpyruvate. ATP + Oxaloacetate <=> ADP + Phosphoenolpyruvate + CO2 (R00341, EC 4.1.1.49). Catalysed by phosphoenolpyruvate carboxykinase (ATP): BOQ54_01045.
- Pyruvate => Oxaloacetate. ATP + Pyruvate + HCO3- <=> ADP + Orthophosphate + Oxaloacetate (R00344, EC 6.4.1.1). Catalysed by pyruvate carboxylase: BOQ54_07405.

Compounds on the reference map, across all species
Pyruvate; Acetyl-CoA; 2-Oxoglutarate; Oxaloacetate; Succinate; Thiamin diphosphate; Phosphoenolpyruvate; Succinyl-CoA; Fumarate; (S)-Malate; Citrate; Isocitrate; cis-Aconitate; 2-(alpha-Hydroxyethyl)thiamine diphosphate; Oxalosuccinate; 3-Carboxy-1-hydroxypropyl-ThPP; Enzyme N6-(lipoyl)lysine; Enzyme N6-(dihydrolipoyl)lysine; [Dihydrolipoyllysine-residue succinyltransferase] S-succinyldihydrolipoyllysine; [Dihydrolipoyllysine-residue acetyltransferase] S-acetyldihydrolipoyllysine

The pathway described above: Citrate cycle (TCA cycle) - Chelatococcus daeguensis
KEGG pathway cdq00020
Class: Metabolism > Carbohydrate metabolism

The citrate cycle (TCA cycle, Krebs cycle) is an important aerobic pathway for the final steps of the oxidation of carbohydrates and fatty acids. The cycle starts with acetyl-CoA, the activated form of acetate, derived from glycolysis and pyruvate oxidation for carbohydrates and from beta oxidation of fatty acids. The two-carbon acetyl group in acetyl-CoA is transferred to the four-carbon compound of oxaloacetate to form the six-carbon compound of citrate. In a series of reactions two carbons in citrate are oxidized to CO2 and the reaction pathway supplies NADH for use in the oxidative phosphorylation and other metabolic processes. The pathway also supplies important precursor metabolites including 2-oxoglutarate. At the end of the cycle the remaining four-carbon part is transformed back to oxaloacetate. According to the genome sequence data, many organisms seem to lack genes for the full cycle, but contain genes for specific segments.

Modules complete in this genome
- Citrate cycle, first carbon oxidation, oxaloacetate => 2-oxoglutarate (M00010)
- Citrate cycle, second carbon oxidation, 2-oxoglutarate => oxaloacetate (M00011)
- Gluconeogenesis, oxaloacetate => fructose-6P (M00003)
- Citrate cycle (TCA cycle, Krebs cycle) (M00009)
- Pyruvate oxidation, pyruvate => acetyl-CoA (M00307)

Related pathways
- Glycolysis / Gluconeogenesis; Ascorbate and aldarate metabolism; Fatty acid biosynthesis; Fatty acid degradation; Oxidative phosphorylation; Arginine biosynthesis; Alanine, aspartate and glutamate metabolism; Valine, leucine and isoleucine degradation; Tyrosine metabolism; D-Amino acid metabolism; Glyoxylate and dicarboxylate metabolism
